A KEGG organism pathway
Organism: Ipomoea triloba (trilobed morning glory) (Eukaryotes > Plants > Eudicots > Morning-glory family)
The steps and any description are KEGG's general ones. This genome's genes are matched to them by orthology.

Reactions
  GDP-L-fucose + [Protein]-L-serine <=> GDP + G13052 (R09295, EC 2.4.1.221). Catalysed by peptide-O-fucosyltransferase: 116022535, 115995771.
  UDP-N-acetyl-D-glucosamine + [Protein]-L-serine <=> UDP + G12573 (R09304, EC 2.4.1.255). Catalysed by protein O-GlcNAc transferase: 116025324, 115998547, 116015408.

Other genes on the map
  116019876: peptidyl serine alpha-galactosyltransferase [K20781; EC 2.4.1.-]
  116017223: hydroxyproline O-arabinosyltransferase 3-like [K20782; EC 2.4.2.58]
  116003559: hydroxyproline O-arabinosyltransferase 3-like [K20782; EC 2.4.2.58]
  116006286: hydroxyproline O-arabinosyltransferase 1-like [K20782; EC 2.4.2.58]
  116021569: hydroxyproline O-arabinosyltransferase 1-like [K20782; EC 2.4.2.58]
  116015207: hydroxyproline O-arabinosyltransferase 3-like [K20782; EC 2.4.2.58]
  116028514: LOW QUALITY PROTEIN: hydroxyproline O-arabinosyltransferase 3-like [K20782; EC 2.4.2.58]
  116026953: arabinosyltransferase RRA3-like [K20783; EC 2.4.2.-]
  116023297: arabinosyltransferase XEG113 [K20784; EC 2.4.2.-]

The pathway described above: Other types of O-glycan biosynthesis - Ipomoea triloba (trilobed morning glory)
KEGG pathway itr00514
Class: Metabolism > Glycan biosynthesis and metabolism
